FOXO6
Organism: Homo sapiens
Evidence: text mining, prediction, high-throughput screens or automatic expansion of pathway diagrams; not curated as such by hand
Identifier: A8MYZ6
Protein name: Forkhead box protein O6

Text-mined or predicted regulation:
- Signalling regulators without a cited paper, each acts on FOXO6: AKT2 [Reactome]
- TP53 (Cellular tumor antigen p53) regulates transcription of FOXO6 [PAZAR, DoRothEA confidence D; PMID 21394211]
- Transcription factors without a cited paper, each regulates transcription of FOXO6: CEBPA, CTCF, EGR1, ESR1, FOS, FOXA1, FOXP1, GATA3, HNF4A, MITF, RUNX1, TFAP2C, ZNF263 [PAZAR, DoRothEA confidence D]; FOXJ2, ZNF92 [ReMap, DoRothEA confidence D]; PRDM14 [PAZAR, ReMap, DoRothEA confidence B]
- Phosphorylation at Thr26 by AKT1 [Reactome]; AKT3 [Reactome]; AKT2 [Reactome]
- Phosphorylation at Ser184 by AKT1 [Reactome]; AKT3 [Reactome]; AKT2 [Reactome]